# Photosynthesis > photophosphorylation > photosystem II > photosynthetic acclimation > thylakoid grana stacking

Organism: Arabidopsis thaliana
Source: MapMan bin assignment (MapMan store resource 532)

Photosynthesis > photophosphorylation > photosystem II > photosynthetic acclimation > thylakoid grana stacking > regulatory factor (RIQ) (2):
- AT1G74730 (transmembrane protein, putative (DUF1118))
- AT5G08050 (wiskott-aldrich syndrome family protein, putative (DUF1118))

Photosynthesis > photophosphorylation > photosystem II > photosynthetic acclimation > thylakoid grana stacking > regulatory factor (CURT) (4):
- AT1G52220 (CURVATURE THYLAKOID protein)
- AT4G01150 (CURVATURE THYLAKOID 1A-like protein)
- AT4G38100 (CURVATURE THYLAKOID 1D-like protein)
- PSI-P (photosystem I P subunit)

Identifier: 1.1.1.5.4
Parent bin: Photosynthesis > photophosphorylation > photosystem II > photosynthetic acclimation
Child terms with annotated genes: Photosynthesis > photophosphorylation > photosystem II > photosynthetic acclimation > thylakoid grana stacking > regulatory factor (RIQ) (2); Photosynthesis > photophosphorylation > photosystem II > photosynthetic acclimation > thylakoid grana stacking > regulatory factor (CURT) (4)
